MapMan bin: Protein modification > glycosylation > N-linked glycosylation > complex N-glycan maturation > class-I glucosidase I
Species: Utricularia gibba
Database: MapMan bin assignment (PLAZA 5.0)
Identifier: 18.1.1.6.1
Parent bin: Protein modification > glycosylation > N-linked glycosylation > complex N-glycan maturation

Genes assigned to this bin (2):
- unitig_22.g6408
- unitig_22.g6409
